Betaine biosynthesis via choline pathway in Aspergillus leporis

Class: Amine and polyamine biosynthesis. Proteins placed by automatic annotation (unreviewed entries).

Sub-pathway: betaine aldehyde from choline (monooxygenase route)
Step 1 of 1: choline monooxygenase (EC 1.14.15.7). Genes: BDV29DRAFT_198669 (A0A5N5WMK8), BDV29DRAFT_178339 (A0A5N5WXJ5), BDV29DRAFT_200855 (A0A5N5X466), BDV29DRAFT_190471 (A0A5N5X4W3)
  choline + 2 reduced [2Fe-2S]-[ferredoxin] + O2 + 2 H(+) = betaine aldehyde hydrate + 2 oxidized [2Fe-2S]-[ferredoxin] + H2O [RHEA:17769]
